# Coenzyme metabolism > tetrahydrofolate metabolism > tetrahydrofolate (THF) interconversions > 10-formyl-THF synthetase

Organism: Oryza sativa ssp. indica
Source: MapMan bin assignment (PLAZA 5.0)

Genes assigned to this bin (1):
- OsR498G0917566900.01

Identifier: 7.5.7.1
Parent bin: Coenzyme metabolism > tetrahydrofolate metabolism > tetrahydrofolate (THF) interconversions
